DTTP biosynthesis in Methanosarcina siciliae T4/M

Class: Pyrimidine metabolism. Proteins placed by automatic annotation (unreviewed entries).

Other members. Genes: thyA (MSSIT_3841, A0A0E3P9C3)
